A KEGG organism pathway
Organism: Setaria viridis (green foxtail) (Eukaryotes > Plants > Monocots > Grass family)
Derived from the reference map by orthology, which does not show that the pathway is active here.
Only part of this genome's gene assignments is listed here.

Reactions
* Cadaverine => 5-Aminopentanal. Cadaverine + H2O + Oxygen <=> 5-Aminopentanal + Ammonia + Hydrogen peroxide (R06740, EC 1.4.3.21). Catalysed by primary-amine oxidase: 117846315, 117865040.
* L-Phenylalanine <=> Phenylpyruvate. L-Phenylalanine + 2-Oxoglutarate <=> Phenylpyruvate + L-Glutamate (R00694, EC 2.6.1.1, 2.6.1.5, 2.6.1.9). Catalysed by aspartate aminotransferase, chloroplastic: 117841403; tyrosine aminotransferase: 117833356, 117833371, 117845643, 117853535, 117853884, 117854015, 117861201; histidinol-phosphate aminotransferase: 117836665; aspartate aminotransferase, cytoplasmic: 117856971; aspartate aminotransferase, mitochondrial: 117852372, 117853026; bifunctional aspartate aminotransferase and glutamate/aspartate-prephenate aminotransferase: 117851002.
* N-Methylputrescine => 1-Methylpyrrolinium. N-Methylputrescine + Oxygen + H+ <=> 1-Methylpyrrolinium + Hydrogen peroxide + Ammonia (R04027, EC 1.4.3.21). Catalysed by primary-amine oxidase: 117846315, 117865040.

Name of this pathway: Tropane, piperidine and pyridine alkaloid biosynthesis - Setaria viridis (green foxtail)
KEGG pathway svs00960
Class: Metabolism > Biosynthesis of other secondary metabolites
